Biotin biosynthesis in Planococcus antarcticus DSM 14505

Genome GCF_001687565.2 (Bacilli); 4 of 8 orthologous groups present.

- UbiE, Ubiquinone/menaquinone biosynthesis C-methylase UbiE/MenG (COG2226): BBH88_RS03380 (WP_040851858.1, 250 aa), BBH88_RS08925 (WP_006830683.1, 251 aa), BBH88_RS09650 (WP_006831594.1, 199 aa), BBH88_RS09770 (WP_065536871.1, 235 aa), BBH88_RS11235 (WP_006829863.1, 232 aa), BBH88_RS15480 (WP_006828974.1, 260 aa)
- CypX, Cytochrome P450 (COG2124; EC 1.14.14.46): BBH88_RS05545 (WP_006828346.1, 398 aa)
- BioF, 7-keto-8-aminopelargonate synthetase (COG0156; EC 2.3.1.47): BBH88_RS14920 (WP_006829190.1, 396 aa)
- BirA2, Biotin-protein ligase (COG0340; EC 6.3.4.15): BBH88_RS11125 (WP_065536788.1, 327 aa)
Not found in this genome: BioW (COG1424), BioA (COG0161), BioD (COG0132), BioB (COG0502)
